Path2Models BMID000000141885: Reactions with no subsystem (part 5 of 6)
Organism: Marinomonas sp. (strain MWYL1)
826 reactions and 626 genes.

540. MNXR62670_i, EC 6.2.1.3
   2 H(+) + 3-oxocholest-4-en-26-oate + CoA + ATP ⇌ diphosphate(3-) + AMP + 3-oxocholest-4-en-26-oyl-CoA  (intracellular)
   Genes: MetaCyc_GHKD_1588_MONOMER

541. MNXR63502_i, EC 2.7.7.75
   H(+) + ATP + molybdopterin(3-) ⇌ diphosphate(3-) + adenylyl-molybdopterin  (intracellular)

542. adenylyl-molybdopterin:molybdate molybdate transferase (AMP-forming) (MNXR61222_i), EC 2.10.1.1
   H(+) + molybdic acid + adenylyl-molybdopterin ⇌ 3 H(+) + AMP + H2O + MoO2-molybdopterin cofactor  (intracellular)
   Genes: MetaCyc_GHKD_1323_MONOMER

543. MNXR9544_i, EC 4.1.99.18
   diphosphate(3-) + precursor Z ⇌ GTP  (intracellular)
   Genes: MetaCyc_GHKD_1325_MONOMER

544. MNXR63935_i, EC 2.5.1.75
   Dimethylallyl diphosphate + polynucleotide ⇌ diphosphate(3-) + a tRNA containing N6-dimethylallyladenosine  (intracellular)
   Genes: MetaCyc_GHKD_2694_MONOMER

545. MNXR62071_i, EC 2.7.7.19
   ATP + messenger RNA ⇌ diphosphate(3-) + messenger RNA  (intracellular)
   Genes: MetaCyc_GHKD_1051_MONOMER or MetaCyc_GHKD_4111_MONOMER

546. MNXR62640_i, EC 2.5.1.3
   2 H(+) + 2-Methyl-4-amino-5-hydroxymethylpyrimidine diphosphate + 2-(2-carboxy-4-methylthiazol-5-yl)ethyl phosphate ⇌ diphosphate(3-) + CO(2) + thiamine(1+) monophosphate(2-)  (intracellular)
   Genes: MetaCyc_GHKD_2434_MONOMER

547. MNXR62641_i, EC 2.5.1.3
   2 H(+) + 2-Methyl-4-amino-5-hydroxymethylpyrimidine diphosphate + (R,Z)- 2-(2-carboxy-4-methylthiazol-5(2H)-ylidene)ethyl phosphate ⇌ diphosphate(3-) + CO(2) + thiamine(1+) monophosphate(2-)  (intracellular)
   Genes: MetaCyc_GHKD_2434_MONOMER

548. MNXR22886_i, EC 4.1.1.72
   H(+) + 3-methyl-2-oxobutanoate ⇌ CO(2) + isobutyraldehyde  (intracellular)

549. MNXR24112_i, EC 1.2.4.1
   H(+) + pyruvate + a [pyruvate dehydrogenase E2 protein] N6-lipoyl-L-lysine ⇌ CO(2) + a [pyruvate dehydrogenase E2 protein] N6-S-acetyldihydrolipoyl-L-lysine  (intracellular)
   Genes: MetaCyc_GHKD_2345_MONOMER

550. MNXR62612_i
   Thiamine diphosphate + a [pyruvate dehydrogenase E2 protein] N6-S-acetyldihydrolipoyl-L-lysine ⇌ a [pyruvate dehydrogenase E2 protein] N6-lipoyl-L-lysine + 2-Hydroxyethyl-ThPP  (intracellular)
   Genes: MetaCyc_GHKD_2345_MONOMER

551. 2-Acetolactate pyruvate-lyase (carboxylating) (MNXR56370_i), EC 2.2.1.6
   pyruvate + 2-Hydroxyethyl-ThPP ⇌ H(+) + 2-acetyllactate + Thiamine diphosphate  (intracellular)
   Genes: Mmwyl1_1319 or Mmwyl1_1320

552. MNXR63289_i
   H(+) + 2-acetyllactate + an oxidized electron acceptor ⇌ CO(2) + butane-2,3-dione + AH2  (intracellular)

553. D-amino-acid:(acceptor) oxidoreductase (deaminating) (MNXR60369_i), EC 1.4.99.1
   H2O + a D-amino acid + an oxidized electron acceptor ⇌ H(+) + NH4(+) + AH2 + a 2-oxocarboxylate  (intracellular)
   Genes: MetaCyc_GHKD_3711_MONOMER

554. MNXR62255_i
   2 H(+) + ascorbate + an oxidized electron acceptor ⇌ AH2 + Ascorbate radical  (intracellular)

555. formate:acceptor oxidoreductase (MNXR57340_i), EC 1.1.99.33
   H(+) + formate + an oxidized electron acceptor ⇌ CO(2) + AH2  (intracellular)
   Genes: MetaCyc_GHKD_2312_MONOMER or MetaCyc_GHKD_2314_MONOMER

556. MNXR62000_i
   pyruvate + AH2 ⇌ (S)-lactate + an oxidized electron acceptor  (intracellular)
   Genes: MetaCyc_GHKD_42_MONOMER

557. MNXR61999_i, EC 1.1.2.3
   (S)-lactate + 2 ferricytochrome c ⇌ 2 a reduced c-type cytochrome + pyruvate  (intracellular)
   Genes: MetaCyc_GHKD_42_MONOMER or MetaCyc_GHKD_1848_MONOMER

558. MNXR37072_i, EC 4.4.1.-
   H2O + cystine zwitterion ⇌ NH4(+) + pyruvate + 3-disulfanyl-L-alanine zwitterion  (intracellular)
   Genes: MetaCyc_GHKD_2072_MONOMER

559. RXN-14033
   alpha-aminobutyric acid + H2O ⇌ 2-oxobutanoate + NH4(+) + 2 H(+)  (intracellular)
   Genes: MetaCyc_GHKD_2072_MONOMER

560. MNXR24226_i
   H(+) + NH4(+) ⇌ NH4(+)  (intracellular)

561. MNXR63351_i
   2 H(+) + H2O + dioxygen + 4-Imidazolone-5-propanoate ⇌ NH4(+) + formate + 4-oxoglutaramate  (intracellular)

562. GTP 7,8-8,9-dihydrolase (MNXR2834_i), EC 3.5.4.16
   H2O + GTP ⇌ H(+) + formate + 7,8-dihydroneopterin 3'-triphosphate(4-)  (intracellular)
   Genes: MetaCyc_GHKD_3355_MONOMER

563. Formyl-L-methionyl peptide amidohydrolase (MNXR7342_i), EC 3.5.1.88
   H2O + formyl-L-methionyl peptide ⇌ H(+) + formate + methionyl peptide  (intracellular)
   Genes: MetaCyc_GHKD_17_MONOMER

564. glycinamide ribonucleotide transformylase (MNXR2552_i), EC 2.1.2.-
   H(+) + N(2)-formyl-N(1)-(5-phospho-D-ribosyl)glycinamide(2-) + ADP + phosphate ⇌ ATP + formate + N(1)-(5-phospho-D-ribosyl)glycinamide(1-)  (intracellular)
   Genes: MetaCyc_GHKD_2871_MONOMER

565. MNXR22038_i
   H(+) + a reduced hydrogenase 3 + CO(2) ⇌ an oxidized hydrogenase 3 + formate  (intracellular)
   Genes: MetaCyc_GHKD_2312_MONOMER or MetaCyc_GHKD_2314_MONOMER

566. MNXR62576_i
   2 H(+) + a reduced hydrogenase 3 ⇌ an oxidized hydrogenase 3 + H2  (intracellular)

567. MNXR22864_i
   H2O + formyl-isoglutamine ⇌ formate + L-isoglutamine  (intracellular)

568. MNXR37222_i, EC 2.5.1.61
   4 H(+) + H2O + 4 porphobilinogen(1-) ⇌ 4 H(+) + 4 NH4(+) + hydroxymethylbilane  (intracellular)
   Genes: MetaCyc_GHKD_3660_MONOMER

569. MNXR32575_i, EC 4.2.1.75
   H2O + uroporphyrinogen III(8-) ⇌ hydroxymethylbilane  (intracellular)
   Genes: MetaCyc_GHKD_3661_MONOMER

570. MNXR63219_i
   H(+) + a 2(R)-hydroperoxy fatty acid ⇌ CO(2) + H2O + fatty aldehyde  (intracellular)

571. MNXR57496_i, EC 1.11.1.11
   H(+) + ascorbate + L-dehydroascorbate ⇌ 2 Ascorbate radical  (intracellular)

572. MNXR56782_i, EC 1.11.1.11
   2 H2O + 2 Ascorbate radical ⇌ 2 H(+) + 2 ascorbate + hydrogen peroxide  (intracellular)

573. MNXR22154_i, EC 1.11.1.11
   H(+) + 2 ascorbate + hydrogen peroxide ⇌ ascorbate + 2 H2O + L-dehydroascorbate  (intracellular)

574. MNXR22392_i
   H(+) + H2O + L-dehydroascorbate ⇌ dehydroascorbate (bicyclic form)  (intracellular)

575. MNXR22391_i
   H(+) + 2,3-diketogulonate ⇌ dehydroascorbate (bicyclic form)  (intracellular)

576. MNXR22393_i
   3 H(+) + L-threonate + oxalate(2-) ⇌ hydrogen peroxide + dehydroascorbate (bicyclic form)  (intracellular)

577. MNXR22397_i
   3 H(+) + cyclic-2,3-O-oxalyl-L-threonate ⇌ dehydroascorbate (bicyclic form)  (intracellular)

578. MNXR57101_i, EC 2.7.6.2
   H(+) + AMP + Thiamine diphosphate ⇌ ATP + thiamine(1+)  (intracellular)

579. MNXR5103_i, EC 2.7.1.89
   H(+) + thiamine(1+) monophosphate(2-) + ADP ⇌ ATP + thiamine(1+)  (intracellular)

580. MNXR5047_i, EC 3.1.3.2
   H2O + thiamine(1+) monophosphate(2-) ⇌ thiamine(1+) + phosphate  (intracellular)
   Genes: MetaCyc_GHKD_3951_MONOMER

581. MNXR63945_i, EC 3.1.7.2
   H(+) + diphosphate(3-) + GTP ⇌ H(+) + guanosine 3'-diphosphate 5'-triphosphate + H2O  (intracellular)
   Genes: MetaCyc_GHKD_4497_MONOMER

582. GTP:GTP guanylyltransferase (MNXR8828_i), EC 2.7.7.65
   2 diphosphate(3-) + c-di-GMP(2-) ⇌ 2 GTP  (intracellular)
   Genes: MetaCyc_GHKD_133_MONOMER or MetaCyc_GHKD_236_MONOMER or MetaCyc_GHKD_283_MONOMER or MetaCyc_GHKD_544_MONOMER or MetaCyc_GHKD_617_MONOMER or MetaCyc_GHKD_657_MONOMER or MetaCyc_GHKD_707_MONOMER or MetaCyc_GHKD_749_MONOMER or MetaCyc_GHKD_893_MONOMER or MetaCyc_GHKD_894_MONOMER or MetaCyc_GHKD_1040_MONOMER or MetaCyc_GHKD_1241_MONOMER or MetaCyc_GHKD_1769_MONOMER or MetaCyc_GHKD_1886_MONOMER or MetaCyc_GHKD_1921_MONOMER or MetaCyc_GHKD_1951_MONOMER or MetaCyc_GHKD_2228_MONOMER or MetaCyc_GHKD_2279_MONOMER or MetaCyc_GHKD_2326_MONOMER or MetaCyc_GHKD_2561_MONOMER or MetaCyc_GHKD_2605_MONOMER or MetaCyc_GHKD_2793_MONOMER or MetaCyc_GHKD_3821_MONOMER or MetaCyc_GHKD_3844_MONOMER or MetaCyc_GHKD_3954_MONOMER or MetaCyc_GHKD_3986_MONOMER

583. MNXR24870_i, EC 2.7.7.59
   diphosphate(3-) + a uridylylated PII protein ⇌ a PII protein + UTP (3-)  (intracellular)
   Genes: MetaCyc_GHKD_1280_MONOMER

584. MNXR24364_i
   H2O + an oxidized flavodoxin + dUTP(3-) ⇌ UTP (3-) + a reduced flavodoxin  (intracellular)

585. MNXR24365_i
   H2O + dATP + an oxidized flavodoxin ⇌ ATP + a reduced flavodoxin  (intracellular)

586. MNXR24366_i
   H2O + dGTP(3-) + an oxidized flavodoxin ⇌ a reduced flavodoxin + GTP  (intracellular)

587. MNXR24363_i
   H2O + dCTP(3-) + an oxidized flavodoxin ⇌ a reduced flavodoxin + CTP(3-)  (intracellular)

588. RXN-13837
   7-oxoheptanoyl-[acyl-carrier-protein]: + an oxidized flavodoxin + H2O ⇌ a pimelyl-[acp] + a reduced flavodoxin + H(+)  (intracellular)

589. RXN-13834
   acyl-[acyl-carrier protein] + 2 a reduced flavodoxin + 3 dioxygen ⇌ a pimelyl-[acp] + an n-alkanal + 2 an oxidized flavodoxin + 3 H2O + H(+)  (intracellular)

590. n-alkanal:NADP+ 2-oxidoreductase (MNXR60398_i), EC 1.3.1.74
   H(+) + a 2-alkenal + NADPH ⇌ an n-alkanal + NADP(+)  (intracellular)
   Genes: MetaCyc_GHKD_1408_MONOMER or MetaCyc_GHKD_2447_MONOMER

591. RXN-13991
   a 7,8-dihydroxy-long-chain acyl-[acp]: + dioxygen + a reduced flavodoxin ⇌ 7-oxoheptanoyl-[acyl-carrier-protein]: + an n-alkanal + 2 H2O + an oxidized flavodoxin  (intracellular)

592. RXN-13836
   a 7-hydroxy-long-chain acyl-[acp]: + a reduced flavodoxin + dioxygen ⇌ a 7,8-dihydroxy-long-chain acyl-[acp]: + an oxidized flavodoxin + H2O  (intracellular)

593. RXN-13835
   acyl-[acyl-carrier protein] + a reduced flavodoxin + dioxygen ⇌ a 7-hydroxy-long-chain acyl-[acp]: + an oxidized flavodoxin + H2O  (intracellular)

594. MNXR24381_i, EC 1.3.1.-
   a (1'-hydroxy-3',5'-dioxo-2'-(3''-oxobutanoyl)cyclohexyl)-3,5-dioxohexanethioate-[PKS-acp] + NADPH ⇌ a (1',5'-dihydroxy-3'-oxo-2'-(3''-oxobutanoyl)cyclohexyl)-3,5-dioxohexanethioate-[PKS-acp] + NADP(+)  (intracellular)
   Genes: MetaCyc_GHKD_524_MONOMER or MetaCyc_GHKD_2164_MONOMER or MetaCyc_GHKD_2392_MONOMER or MetaCyc_GHKD_2428_MONOMER or MetaCyc_GHKD_4015_MONOMER

595. MNXR3146_i, EC 1.1.1.86
   H(+) + (S)-2-hydroxy-2-ethyl-3-oxobutanoate + NADPH ⇌ (2R,3R)-2,3-dihydroxy-3-methylpentanoate + NADP(+)  (intracellular)
   Genes: MetaCyc_GHKD_3937_MONOMER

596. MNXR32947_i, EC 1.1.1.213, 1.1.1.270, 1.1.1.50, 1.1.1.53, 1.3.1.20
   H(+) + NADPH + 17beta-hydroxy-5alpha-androstan-3-one ⇌ NADP(+) + 5alpha-androstane-3alpha,17beta-diol  (intracellular)
   Genes: MetaCyc_GHKD_504_MONOMER

597. MNXR62581_i, EC 1.6.5.2
   H(+) + plastoquinone-9 + NADPH ⇌ plastoquinol-9 + NADP(+)  (intracellular)

598. S-(hydroxymethyl)glutathione:NADP+ oxidoreductase (MNXR8605_i), EC 1.1.1.284
   H(+) + NADPH + S-formylglutathionate(1-) ⇌ S-(hydroxymethyl)glutathione(1-) + NADP(+)  (intracellular)
   Genes: MetaCyc_GHKD_3762_MONOMER

599. hexadecanal:NADP+ delta2-oxidoreductase (MNXR7238_i), EC 1.3.1.27
   H(+) + trans-hexadec-2-enal + NADPH ⇌ NADP(+) + hexadecanal  (intracellular)
   Genes: MetaCyc_GHKD_1408_MONOMER or MetaCyc_GHKD_2447_MONOMER

600. MNXR27149_i, EC 1.1.1.-
   H(+) + 3-keto-beta-D-galactose + NADPH ⇌ beta-D-galactose + NADP(+)  (intracellular)

601. MNXR22116_i, EC 3.2.1.23
   H2O + XXLG xyloglucan oligosaccharide ⇌ beta-D-galactose + XXXG xyloglucan oligosaccharide  (intracellular)
   Genes: MetaCyc_GHKD_2038_MONOMER or MetaCyc_GHKD_2796_MONOMER

602. MNXR61701_i, EC 3.2.1.23
   H2O + a beta-D-galactoside ⇌ beta-D-galactose + a non galactosylated galactose acceptor  (intracellular)
   Genes: MetaCyc_GHKD_2038_MONOMER or MetaCyc_GHKD_2796_MONOMER

603. MNXR61892_i, EC 3.2.1.108, 3.2.1.23
   H2O + alpha-lactose ⇌ beta-D-glucose + beta-D-galactose  (intracellular)
   Genes: MetaCyc_GHKD_2038_MONOMER or MetaCyc_GHKD_2796_MONOMER

604. MNXR63103_i, EC 3.2.1.21
   H2O + linustatin ⇌ beta-D-glucose + linamarin  (intracellular)
   Genes: MetaCyc_GHKD_4402_MONOMER

605. MNXR63102_i, EC 3.2.1.21
   H2O + (R)-4-hydroxymandelonitrile beta-D-glucoside ⇌ beta-D-glucose + hydrogen cyanide + 4-hydroxybenzaldehyde  (intracellular)
   Genes: MetaCyc_GHKD_4402_MONOMER

606. cellobiose glucohydrolase (MNXR10073_i), EC 3.2.1.108, 3.2.1.21, 3.2.1.74
   2 beta-D-glucose ⇌ beta-cellobiose + H2O  (intracellular)
   Genes: MetaCyc_GHKD_4402_MONOMER

607. MNXR49061_i, EC 3.2.1.21
   beta-D-glucose + a non glucosylated glucose acceptor ⇌ beta-D-glucoside + H2O  (intracellular)
   Genes: MetaCyc_GHKD_4402_MONOMER

608. MNXR23025_i, EC 3.2.1.21
   H2O + cis-beta-D-glucosyl-2-hydroxycinnamate ⇌ beta-D-glucose + cis-2-coumarate  (intracellular)
   Genes: MetaCyc_GHKD_4402_MONOMER

609. MNXR63104_i, EC 3.2.1.21
   H2O + neolinustatin ⇌ beta-D-glucose + lotaustralin  (intracellular)
   Genes: MetaCyc_GHKD_4402_MONOMER

610. 3-Ketolactose galactohydrolase (MNXR59713_i), EC 3.2.1.23
   H2O + 3'-ketolactose ⇌ beta-D-glucose + 3-keto-beta-D-galactose  (intracellular)
   Genes: MetaCyc_GHKD_2038_MONOMER or MetaCyc_GHKD_2796_MONOMER

611. MNXR39730_i, EC 2.4.1.25
   beta-D-glucose + alpha-maltotetraose ⇌ alpha-maltotriose + beta-maltose  (intracellular)

612. MNXR61672_i, EC 3.2.1.1
   starch + H2O ⇌ glucose + beta-maltose  (intracellular)
   Genes: MetaCyc_GHKD_21_MONOMER or MetaCyc_GHKD_324_MONOMER or MetaCyc_GHKD_1788_MONOMER or MetaCyc_GHKD_2111_MONOMER or MetaCyc_GHKD_4452_MONOMER

613. MNXR62565_i, EC 3.2.1.-
   starch + H2O ⇌ D-glucopyranose + linear maltodextrin + beta-maltose  (intracellular)
   Genes: MetaCyc_GHKD_21_MONOMER or MetaCyc_GHKD_324_MONOMER or MetaCyc_GHKD_1788_MONOMER or MetaCyc_GHKD_2111_MONOMER or MetaCyc_GHKD_4452_MONOMER

614. MNXR63227_i, EC 3.2.1.68
   H2O + glycogen ⇌ linear maltodextrin  (intracellular)
   Genes: MetaCyc_GHKD_1477_MONOMER

615. MNXR61837_i, EC 5.4.99.15
   linear maltodextrin ⇌ a maltooligosyl-trehalose  (intracellular)

616. MNXR61690_i, EC 3.2.1.141
   alpha,alpha-trehalose + linear maltodextrin ⇌ a maltooligosyl-trehalose  (intracellular)
   Genes: MetaCyc_GHKD_21_MONOMER or MetaCyc_GHKD_324_MONOMER or MetaCyc_GHKD_1788_MONOMER or MetaCyc_GHKD_2111_MONOMER or MetaCyc_GHKD_4452_MONOMER

617. MNXR39720_i, EC 3.2.1.20
   H2O + alpha-maltotriose ⇌ beta-maltose + alpha-D-glucose  (intracellular)

618. MNXR61970_i, EC 2.4.1.18
   alpha-D-glucose ⇌ glycogen  (intracellular)
   Genes: MetaCyc_GHKD_1478_MONOMER

619. MNXR61973_i, EC 2.4.1.1
   limit dextrin + alpha-D-glucose 1-phosphate(2-) ⇌ glycogen + phosphate  (intracellular)

620. MNXR14470_i, EC 3.2.1.-, 3.2.1.20, 3.2.1.3
   H2O + nigerose ⇌ 2 alpha-D-glucose  (intracellular)
   Genes: MetaCyc_GHKD_214_MONOMER or MetaCyc_GHKD_1630_MONOMER or MetaCyc_GHKD_2823_MONOMER or MetaCyc_GHKD_2843_MONOMER

621. MNXR61734_i, EC 3.2.1.1, 3.2.1.98
   H2O + alpha-D-glucose ⇌ alpha-maltohexaose + alpha-D-glucose  (intracellular)
   Genes: MetaCyc_GHKD_21_MONOMER or MetaCyc_GHKD_324_MONOMER or MetaCyc_GHKD_1788_MONOMER or MetaCyc_GHKD_2111_MONOMER or MetaCyc_GHKD_4452_MONOMER

622. MNXR61869_i, EC 3.2.1.1
   H2O + alpha-D-glucose ⇌ alpha-maltopentaose + alpha-D-glucose  (intracellular)
   Genes: MetaCyc_GHKD_21_MONOMER or MetaCyc_GHKD_324_MONOMER or MetaCyc_GHKD_1788_MONOMER or MetaCyc_GHKD_2111_MONOMER or MetaCyc_GHKD_4452_MONOMER

623. MNXR61972_i, EC 2.4.1.21
   ADP + alpha-D-glucose ⇌ ADP-D-glucose + alpha-D-glucose  (intracellular)
   Genes: MetaCyc_GHKD_1251_MONOMER

624. D-Glucose-1-phosphate phosphohydrolase (MNXR33042_i), EC 3.1.3.10
   H2O + alpha-D-glucose 1-phosphate(2-) ⇌ D-glucopyranose + phosphate  (intracellular)

625. MNXR61962_i, EC 5.3.1.5
   D-glucopyranose ⇌ keto-D-fructose  (intracellular)
   Genes: MetaCyc_GHKD_1899_MONOMER

626. MNXR39737_i, EC 2.4.1.1
   alpha-maltotriose + alpha-D-glucose 1-phosphate(2-) ⇌ alpha-maltotetraose + phosphate  (intracellular)

627. MNXR63884_i, EC 3.2.1.33
   H2O + limit dextrin ⇌ alpha-maltotetraose + a debranched limit dextrin  (intracellular)
   Genes: MetaCyc_GHKD_1477_MONOMER

628. MNXR22118_i, EC 3.2.1.23
   2 H2O + XLLG xyloglucan oligosaccharide ⇌ 2 beta-D-galactose + XXXG xyloglucan oligosaccharide  (intracellular)
   Genes: MetaCyc_GHKD_2038_MONOMER or MetaCyc_GHKD_2796_MONOMER

629. MNXR22117_i, EC 3.2.1.23
   H2O + XLXG xyloglucan oligosaccharide ⇌ beta-D-galactose + XXXG xyloglucan oligosaccharide  (intracellular)
   Genes: MetaCyc_GHKD_2038_MONOMER or MetaCyc_GHKD_2796_MONOMER

630. MNXR8754_i, EC 5.1.3.3, 5.1.3.-
   beta-D-galactose ⇌ alpha-D-galactose  (intracellular)
   Genes: MetaCyc_GHKD_619_MONOMER or MetaCyc_GHKD_2779_MONOMER

631. MNXR20373_i, EC 2.7.1.6
   H(+) + alpha-D-galactose 1-phosphate(2-) + ADP ⇌ ATP + alpha-D-galactose  (intracellular)

632. nitric oxide, NADPH2:oxygen oxidoreductase (MNXR3850_i), EC 1.14.12.17
   H(+) + 2 nitrate + NADP(+) ⇌ 2 nitric oxide + 2 dioxygen + NADPH  (intracellular)
   Genes: MetaCyc_GHKD_66_MONOMER

633. superoxide:superoxide oxidoreductase (MNXR4893_i), EC 1.15.1.1
   2 H(+) + 2 superoxide ⇌ hydrogen peroxide + dioxygen  (intracellular)
   Genes: MetaCyc_GHKD_2203_MONOMER

634. MNXR22215_i
   2 Fe(2+) + 2 dioxygen ⇌ 2 Fe(3+) + 2 superoxide  (intracellular)

635. MNXR62621_i
   H(+) + Fe(2+) + hydrogen peroxide ⇌ Fe(3+) + H2O + hydroxyl  (intracellular)

636. MNXR62372_i
   H(+) + 8-oxo-dGTP ⇌ dGTP(3-) + hydroxyl  (intracellular)

637. MNXR62371_i
   H(+) + 8-oxo-GTP ⇌ GTP + hydroxyl  (intracellular)

638. MNXR26467_i, EC 1.7.3.3
   H(+) + urate + H2O + dioxygen ⇌ 5-hydroxyisouric acid + hydrogen peroxide  (intracellular)
   Genes: MetaCyc_GHKD_1207_MONOMER

639. MNXR64075_i, EC 1.1.1.100
   H(+) + a cis,cis-delta11,23-3-oxo-C42:2-[acp] + NADPH ⇌ a cis,cis-delta11,23-3-hydroxyC42:2-[acp] + NADP(+)  (intracellular)
   Genes: MetaCyc_GHKD_2155_MONOMER

640. MNXR64058_i, EC 1.1.1.100
   H(+) + a cis,cis-delta5,17-3-oxo-C36:2-[acp] + NADPH ⇌ a cis,cis-delta5,17-3-hydroxyC36:2[acp] + NADP(+)  (intracellular)
   Genes: MetaCyc_GHKD_2155_MONOMER

641. MNXR64025_i, EC 1.1.1.100
   H(+) + a cis,cis-delta17,35-3-oxo-C54:2-[acp] + NADPH ⇌ a cis,cis-delta17,35-3-hydroxyC54:2-[acp] + NADP(+)  (intracellular)
   Genes: MetaCyc_GHKD_2155_MONOMER

642. MNXR64037_i, EC 1.1.1.100
   H(+) + a cis,cis-delta9,21-3-oxo-C40:2-[acp] + NADPH ⇌ a cis,cis-delta9,21-3-hydroxyC40:2-[acp] + NADP(+)  (intracellular)
   Genes: MetaCyc_GHKD_2155_MONOMER

643. CTP:N-acylneuraminate cytidylyltransferase (MNXR57146_i), EC 2.7.7.43
   diphosphate(3-) + CMP-N-acyl-beta-neuraminate ⇌ N-acylneuraminate + CTP(3-)  (intracellular)
   Genes: MetaCyc_GHKD_3631_MONOMER

644. MNXR22341_i, EC 6.2.1.3
   diphosphate(3-) + AMP + 3-[(3aS,4S,7aS)-7a-methyl-1,5-dioxo-octahydro-1H-inden-4-yl]propanoyl-CoA ⇌ CoA + ATP + 9,17-dioxo-1,2,3,4,10,19-hexanorandrostan-5-oate  (intracellular)

645. MNXR20434_i, EC 2.7.7.42
   ATP + a glutamine synthase ⇌ diphosphate(3-) + adenylyl-glutamine synthase  (intracellular)
   Genes: MetaCyc_GHKD_1116_MONOMER

646. MNXR22359_i, EC 6.2.1.-
   diphosphate(3-) + AMP + 3,24-dioxocholest-4-en-26-oyl-CoA ⇌ CoA + ATP + 3,24-dioxo-cholest-4-en-26-oate  (intracellular)

647. MNXR64196_i, EC 2.3.1.117
   H2O + (S)-2,3,4,5-tetrahydrodipicolinate(2-) + succinyl-CoA ⇌ CoA + L-2-succinylamino-6-oxoheptanedioate(3-)  (intracellular)
   Genes: MetaCyc_GHKD_1278_MONOMER

648. MNXR61879_i, EC 2.3.1.109
   H(+) + CoA + N(2)-(3-carboxylatopropionyl)-L-arginine(1-) ⇌ L-argininium(1+) + succinyl-CoA  (intracellular)
   Genes: MetaCyc_GHKD_3750_MONOMER or MetaCyc_GHKD_3751_MONOMER

649. MNXR63343_i, EC 2.3.1.109
   H(+) + N(2)-succinyl-L-ornithinate(1-) + CoA ⇌ L-ornithinium(1+) + succinyl-CoA  (intracellular)
   Genes: MetaCyc_GHKD_3750_MONOMER or MetaCyc_GHKD_3751_MONOMER

650. MNXR55552_i, EC 2.7.6.5
   H(+) + guanosine 3',5'-bis(diphosphate) + AMP ⇌ ATP + GDP(2-)  (intracellular)
   Genes: MetaCyc_GHKD_1263_MONOMER or MetaCyc_GHKD_4497_MONOMER

651. MNXR63988_i, EC 1.17.4.-
   H2O + dGDP + an oxidized NrdH glutaredoxin-like protein ⇌ GDP(2-) + a reduced NrdH glutaredoxin-like protein  (intracellular)

652. MNXR63987_i, EC 1.17.4.-
   H2O + dADP + an oxidized NrdH glutaredoxin-like protein ⇌ ADP + a reduced NrdH glutaredoxin-like protein  (intracellular)

653. MNXR62119_i, EC 1.17.4.-
   CDP + an oxidized NrdH glutaredoxin-like protein ⇌ H2O + dCDP + a reduced NrdH glutaredoxin-like protein  (intracellular)

654. MNXR63986_i, EC 1.17.4.-
   UDP + a reduced NrdH glutaredoxin-like protein ⇌ H2O + dUDP + an oxidized NrdH glutaredoxin-like protein  (intracellular)

655. Itaconate:CoA ligase (GDP-forming) (MNXR55661_i), EC 6.2.1.4
   H(+) + CoA + itaconate(2-) + GTP ⇌ itaconyl-CoA(5-) + GDP(2-) + phosphate  (intracellular)
   Genes: MetaCyc_GHKD_2858_MONOMER

656. MNXR52112_i, EC 1.3.5.4
   succinate(2-) + a menaquinone ⇌ a menaquinol + fumarate(2-)  (intracellular)
   Genes: MetaCyc_GHKD_2864_MONOMER

657. MNXR63934_i, EC 1.3.5.3
   protoporphyrinogen(2-) + 3 a menaquinone ⇌ 3 a menaquinol + Protoporphyrin  (intracellular)
   Genes: MetaCyc_GHKD_1502_MONOMER

658. MNXR52452_i, EC 1.1.5.4
   a menaquinol + oxaloacetate ⇌ a menaquinone + (S)-malate  (intracellular)

659. MNXR22505_i, EC 4.3.2.1
   L-canavanine + fumarate(2-) ⇌ canavaninosuccinate  (intracellular)
   Genes: MetaCyc_GHKD_3659_MONOMER

660. MNXR24137_i, EC 3.2.2.27
   uracil + an AP(apurinic or apyrimidinic) site created by glycosylic bond cleavage ⇌ a DNA with uracil  (intracellular)
   Genes: MetaCyc_GHKD_1094_MONOMER

661. MNXR36198_i, EC 2.7.8.13
   UDP-N-acetylmuramoyl-L-alanyl-gamma-D-glutamyl-L-lysyl-D-alanyl-D-alanine(3-) + ditrans,octacis-undecaprenyl phosphate ⇌ undecaprenyldiphosphonato-N-acetylmuramoyl-L-alanyl-D-gamma-glutamyl-L-lysyl-D-alanyl-D-alanine + UMP(2-)  (intracellular)
   Genes: MetaCyc_GHKD_2677_MONOMER

662. MNXR63879_i, EC 2.4.1.44
   H(+) + UDP + galactosyl-glucosyl-(heptosyl)3-Kdo2-lipid A-bisphosphate ⇌ UDP-alpha-D-galactose + glucosyl-(heptosyl)3-Kdo2-lipid A-bisphosphate  (intracellular)

663. MNXR37957_i, EC 2.7.1.-
   H(+) + ADP + glucosyl-(heptosyl)3-Kdo2-lipid A-bisphosphate ⇌ ATP + glucosyl-(heptosyl)3-Kdo2-lipid A-phosphate  (intracellular)

664. MNXR37956_i, EC 2.4.-.-
   H(+) + ADP + glucosyl-(heptosyl)3-Kdo2-lipid A-phosphate ⇌ ADP-L-glycero-beta-D-manno-heptose + glucosyl-(heptosyl)2-Kdo2-lipid A-phosphate  (intracellular)

665. MNXR37955_i, EC 2.7.1.-
   H(+) + ADP + glucosyl-(heptosyl)2-Kdo2-lipid A-phosphate ⇌ ATP + glucosyl-(heptosyl)2-Kdo2-lipid A  (intracellular)

666. MNXR63878_i, EC 2.4.1.-
   H(+) + UDP + glucosyl-(heptosyl)2-Kdo2-lipid A ⇌ UDP-D-glucose(2-) + (heptosyl)2-Kdo2-lipid A  (intracellular)

667. MNXR37951_i, EC 2.-.-.-
   H(+) + ADP + (heptosyl)2-Kdo2-lipid A ⇌ ADP-L-glycero-beta-D-manno-heptose + heptosyl-Kdo2-lipid A  (intracellular)
   Genes: MetaCyc_GHKD_3547_MONOMER

668. MNXR37961_i, EC 2.4.-.-
   H(+) + ADP + lipid A-core ⇌ ADP-L-glycero-beta-D-manno-heptose + galactosyl-(glucosyl)3-(heptosyl)3-Kdo2-lipid A-bisphosphate  (intracellular)

669. MNXR63881_i, EC 2.4.1.58
   H(+) + UDP + galactosyl-(glucosyl)3-(heptosyl)3-Kdo2-lipid A-bisphosphate ⇌ UDP-D-glucose(2-) + galactosyl-(glucosyl)2-(heptosyl)3-Kdo2-lipid A-bisphosphate  (intracellular)

670. MNXR63880_i, EC 2.4.1.73
   H(+) + UDP + galactosyl-(glucosyl)2-(heptosyl)3-Kdo2-lipid A-bisphosphate ⇌ UDP-D-glucose(2-) + galactosyl-glucosyl-(heptosyl)3-Kdo2-lipid A-bisphosphate  (intracellular)

671. MNXR63367_i, EC 2.4.1.11
   a glucosylated glycogenin + UDP ⇌ a glucosylated glycogenin + UDP-D-glucose(2-)  (intracellular)
   Genes: MetaCyc_GHKD_1251_MONOMER

672. MNXR37953_i, EC 2.4.-.-
   2 H(+) + ADP-L-glycero-beta-D-manno-heptose + Kdo2-lipid A(6-) ⇌ ADP + heptosyl-Kdo2-lipid A  (intracellular)

673. MNXR22348_i
   NADH(2-) + H2O ⇌ (6S)-6beta-hydroxy-1,4,5,6-tetrahydronicotinamide adenine dinucleotide  (intracellular)

674. MNXR22349_i
   NADH(2-) + H2O ⇌ (6R)-6beta-hydroxy-1,4,5,6-tetrahydronicotinamide adenine dinucleotide  (intracellular)

675. MNXR22800_i
   2 a biotinylated [BCCP monomer] ⇌ a biotinylated [BCCP dimer]  (intracellular)

676. phenyl acetate acetylhydrolase (MNXR35585_i), EC 3.1.1.2
   H2O + phenyl acetate ⇌ H(+) + acetate + phenol  (intracellular)
   Genes: MetaCyc_GHKD_2233_MONOMER

677. aryl-sulfate sulfohydrolase (MNXR59230_i), EC 3.1.6.1
   H(+) + phenol + sulfate ⇌ aryl sulfate + H2O  (intracellular)
   Genes: MetaCyc_GHKD_679_MONOMER or MetaCyc_GHKD_1939_MONOMER or MetaCyc_GHKD_2420_MONOMER or MetaCyc_GHKD_3551_MONOMER or MetaCyc_GHKD_3723_MONOMER

678. MNXR23192_i
   H(+) + HSO(3)(-) ⇌ HSO(3)(-)  (intracellular)

679. 2'-Deoxyribonucleoside diphosphate:oxidized-thioredoxin 2'-oxidoreductase (MNXR7457_i), EC 1.17.4.1
   thioredoxin + ribonucleoside diphosphate ⇌ thioredoxin disulfide + H2O + 2'-deoxyribonucleoside diphosphate  (intracellular)
   Genes: MetaCyc_GHKD_3058_MONOMER or MetaCyc_GHKD_3059_MONOMER

680. MNXR64198_i
   thioredoxin ⇌ thioredoxin disulfide + 2 e(-)  (intracellular)

681. MNXR63596_i, EC 1.8.4.11
   thioredoxin + a protein-L-methionine-(S)-S-oxide ⇌ thioredoxin disulfide + H2O + L-methionine zwitterion  (intracellular)
   Genes: MetaCyc_GHKD_1872_MONOMER or MetaCyc_GHKD_3960_MONOMER

682. MNXR61744_i, EC 3.4.11.18
   H2O + a protein with N-terminal methionine ⇌ L-methionine zwitterion + a peptide  (intracellular)
   Genes: MetaCyc_GHKD_1281_MONOMER or MetaCyc_GHKD_1674_MONOMER

683. MNXR61474_i, EC 1.8.4.12
   thioredoxin + a protein-L-methionine-(R)-S-oxide ⇌ thioredoxin disulfide + H2O + L-methionine zwitterion  (intracellular)
   Genes: MetaCyc_GHKD_2466_MONOMER

684. MNXR61958_i, EC 2.3.2.2
   5-L-glutamyl amino acid + a peptide ⇌ a (5-L-glutamyl)-L-peptide + an L-amino acid  (intracellular)
   Genes: MetaCyc_GHKD_452_MONOMER or MetaCyc_GHKD_918_MONOMER

685. MNXR61739_i, EC 3.4.11.1, 3.4.11.14, 3.4.11.16, 3.4.11.9, 3.4.16.5, 3.4.17.1, 3.4.17.18, 3.4.17.19
   H2O + a peptide ⇌ an L-amino acid + a peptide  (intracellular)
   Genes: MetaCyc_GHKD_2813_MONOMER or MetaCyc_GHKD_4104_MONOMER

686. MNXR61750_i, EC 3.4.13.19
   dipeptide ⇌ 2 an L-amino acid  (intracellular)
   Genes: MetaCyc_GHKD_2788_MONOMER

687. MNXR36926_i, EC 3.4.13.9
   L-proline + an L-amino acid ⇌ a dipeptide with proline at carboxy terminal + H2O  (intracellular)
   Genes: MetaCyc_GHKD_3999_MONOMER

688. MNXR61783_i, EC 3.4.21.83, 3.4.24.16, 3.4.24.70
   oligopeptide ⇌ a peptide  (intracellular)
   Genes: MetaCyc_GHKD_320_MONOMER or MetaCyc_GHKD_1722_MONOMER

689. MNXR61742_i, EC 3.4.11.15, 3.4.11.20, 3.4.11.21, 3.4.11.3, 3.4.11.6, 3.4.18.1, 3.4.21.-, 3.4.21.1, 3.4.21.10, 3.4.21.100, 3.4.21.102, 3.4.21.103, 3.4.21.106, 3.4.21.107, 3.4.21.108, 3.4.21.109, 3.4.21.112, 3.4.21.117, 3.4.21.118, 3.4.21.12, 3.4.21.19, 3.4.21.2, 3.4.21.20, 3.4.21.25, 3.4.21.26, 3.4.21.3, 3.4.21.34, 3.4.21.35, 3.4.21.36, 3.4.21.37, 3.4.21.39, 3.4.21.4, 3.4.21.48, 3.4.21.49, 3.4.21.50, 3.4.21.53, 3.4.21.57, 3.4.21.59, 3.4.21.61, 3.4.21.62, 3.4.21.63, 3.4.21.64, 3.4.21.65, 3.4.21.66, 3.4.21.67, 3.4.21.70, 3.4.21.71, 3.4.21.76, 3.4.21.78, 3.4.21.79, 3.4.21.80, 3.4.21.81, 3.4.21.82, 3.4.21.90, 3.4.21.91, 3.4.21.92, 3.4.21.93, 3.4.21.94, 3.4.21.96, 3.4.21.97, 3.4.21.99, 3.4.22.1, 3.4.22.10, 3.4.22.15, 3.4.22.16, 3.4.22.2, 3.4.22.25, 3.4.22.27, 3.4.22.3, 3.4.22.30, 3.4.22.31, 3.4.22.32, 3.4.22.33, 3.4.22.34, 3.4.22.35, 3.4.22.37, 3.4.22.38, 3.4.22.39, 3.4.22.41, 3.4.22.42, 3.4.22.43, 3.4.22.44, 3.4.22.46, 3.4.22.47, 3.4.22.48, 3.4.22.50, 3.4.22.51, 3.4.22.52, 3.4.22.6, 3.4.22.67, 3.4.22.7, 3.4.22.8, 3.4.23.1, 3.4.23.12, 3.4.23.16, 3.4.23.18, 3.4.23.19, 3.4.23.2, 3.4.23.20, 3.4.23.21, 3.4.23.22, 3.4.23.23, 3.4.23.24, 3.4.23.25, 3.4.23.26, 3.4.23.28, 3.4.23.29, 3.4.23.3, 3.4.23.30, 3.4.23.31, 3.4.23.32, 3.4.23.34, 3.4.23.40, 3.4.23.41, 3.4.23.42, 3.4.23.44, 3.4.23.47, 3.4.23.49, 3.4.23.5, 3.4.24.1, 3.4.24.11, 3.4.24.12, 3.4.24.15, 3.4.24.17, 3.4.24.18, 3.4.24.20, 3.4.24.21, 3.4.24.22, 3.4.24.23, 3.4.24.24, 3.4.24.25, 3.4.24.26, 3.4.24.27, 3.4.24.28, 3.4.24.29, 3.4.24.30, 3.4.24.31, 3.4.24.33, 3.4.24.34, 3.4.24.35, 3.4.24.36, 3.4.24.37, 3.4.24.38, 3.4.24.39, 3.4.24.40, 3.4.24.41, 3.4.24.42, 3.4.24.43, 3.4.24.44, 3.4.24.45, 3.4.24.46, 3.4.24.47, 3.4.24.48, 3.4.24.49, 3.4.24.50, 3.4.24.51, 3.4.24.52, 3.4.24.53, 3.4.24.54, 3.4.24.6, 3.4.24.60, 3.4.24.61, 3.4.24.62, 3.4.24.63, 3.4.24.65, 3.4.24.66, 3.4.24.67, 3.4.24.69, 3.4.24.72, 3.4.24.73, 3.4.24.74, 3.4.24.78, 3.4.24.81, 3.4.24.83, 3.4.24.85, 3.4.25.1, 5.3.4.1
   protein polypeptide chain ⇌ a peptide  (intracellular)
   Genes: MetaCyc_GHKD_3101_MONOMER or MetaCyc_GHKD_727_MONOMER or MetaCyc_GHKD_2947_MONOMER or MetaCyc_GHKD_2946_MONOMER or MetaCyc_GHKD_1722_MONOMER or MetaCyc_GHKD_1112_MONOMER or MetaCyc_GHKD_1741_MONOMER or MetaCyc_GHKD_3557_MONOMER or MetaCyc_GHKD_1739_MONOMER